Peroxisomal fatty acid beta-oxidation in Lomentospora prolificans

Class: Lipid metabolism. Proteins placed by automatic annotation (unreviewed entries).

Member: acyl-CoA oxidase (EC 1.3.3.6). Genes: jhhlp_004790 (A0A2N3N8L6)
  a 2,3-saturated acyl-CoA + O2 = a (2E)-enoyl-CoA + H2O2 [RHEA:38959]
